Purine nucleoside salvage in Streptococcus pseudoporcinus LQ 940-04

Class: Purine metabolism. Proteins placed by automatic annotation (unreviewed entries).

Member: purine-nucleoside phosphorylase (EC 2.4.2.1). Genes: STRPS_1962 (G5KAJ9)
  a purine 2'-deoxy-D-ribonucleoside + phosphate = a purine nucleobase + 2-deoxy-alpha-D-ribose 1-phosphate [RHEA:36431]
